Carbohydrates and related molecules in Actinoplanes regularis DSM 43151
Subsystem of EMBL GEMs Actinoplanes regularis DSM 43151, a genome-scale metabolic model of Actinoplanes regularis DSM 43151. It holds 10 reactions and 7 genes.
The model file names no subsystems; reactions are grouped by the subsystem or pathway that their identifiers have in BiGG, VMH, KEGG or MetaCyc, so a group may be only a fragment of its pathway.

1. Alpha amylase, EC 3.2.1.1
   Starch => Dextrin  (extracellular space)
   Genes: WP_089297556.1

2. Aldehyde dehydrogenase  propanal  NAD
   H2O + NAD+ + Propanal => 2 H+ + NADH + Propionate (n-C3:0)  (cytosol)
   Genes: WP_089291646.1

3. Aldehyde dehydrogenase  aminoacetaldehyde  NAD
   H2O + NAD+ + Aminoacetaldehyde => Glycine + H+ + NADH  (cytosol)
   Genes: WP_089291646.1

4. Aldehyde dehydrogenase  hexanal  NAD, EC 1.2.1.3, 1.2.1.36, 1.2.1.48
   H2O + NAD+ + Hexanal => 2 H+ + Hexanoate (n-C6:0) + NADH  (cytosol)
   Genes: WP_089291646.1

5. Arabinose reductase, EC 1.1.1.2, 1.1.1.21
   L-Arabinose + H+ + NADPH <=> NADP+ + L Arabinitol  (cytosol)
   Genes: WP_089294373.1

6. Glyoxalate carboligase, EC 4.1.1.47
   2 Glyoxylate + H+ => CO2 + 2 Hydroxy 3 oxopropanoate  (cytosol)
   Genes: WP_089299120.1

7. 2 hydroxy 3 oxopropionate reductase  NAD, EC 1.1.1, 1.1.1.60
   (R)-Glycerate + NAD+ <=> H+ + NADH + 2 Hydroxy 3 oxopropanoate  (cytosol)

8. Alpha N arabinofuranosidase
   3 H2O + Alpha L Arabinan => 3 L-Arabinose  (extracellular space)
   Genes: WP_089291048.1 or WP_089298512.1

9. B phosphoglucomutase, EC 5.4.2.6
   Beta D glucose 6 phosphate <=> Beta D Glucose 1 phosphate  (cytosol)

10. Salicin 6 phosphate glucohydrolase, EC 3.2.1.86
   H2O + Salicin 6-phosphate => D-Glucose 6-phosphate + 2 Hydroxymethyl phenol  (cytosol)
   Genes: WP_089293771.1